Organism: Gymnopus androsaceus JB14. Proteins placed by automatic annotation (unreviewed entries).

Member: trimethyllysine dioxygenase (EC 1.14.11.8). Genes: BT96DRAFT_808935 (A0A6A4IBH4)
  N(6),N(6),N(6)-trimethyl-L-lysine + 2-oxoglutarate + O2 = (3S)-3-hydroxy-N(6),N(6),N(6)-trimethyl-L-lysine + succinate + CO2 [RHEA:14181]

Pathway: carnitine biosynthesis (amine and polyamine biosynthesis) in Gymnopus androsaceus JB14.
